KLF17: predicted functional interactions
Reactome functional interaction network. Organism: Homo sapiens.

- KLF17 has a predicted functional interaction (classifier score) with CDX4 (0.89), HMX2 (0.89), LMX1A (0.89), MED6 (0.90), MTF1 (0.90), SALL3 (0.91), TAF5 (0.92), TCEA2 (0.89), ZBTB18 (0.89), ZBTB24 (0.90), ZNF14 (0.91), ZNF251 (0.91), ZNF28 (0.91), ZNF333 (0.89), ZNF382 (0.93), ZNF397 (0.89), ZNF444 (0.89), ZNF607 (0.89), ZNF71 (0.89), ZNF76 (0.90).